Fatty acid beta-oxidation in Neobacillus thermocopriae

Class: Lipid metabolism. Proteins placed by automatic annotation (unreviewed entries).

Member: 3-hydroxyacyl-CoA dehydrogenase (EC 1.1.1.35). Genes: G4Z05_00090 (A0A6B3TL15)
  a (3S)-3-hydroxyacyl-CoA + NAD(+) = a 3-oxoacyl-CoA + NADH + H(+) [RHEA:22432]
